Organism: Setaria viridis
Source: MapMan bin assignment (PLAZA 5.0)

Ferrochelatase (2):
LOC117858081, LOC117852989

Oxygenase (3):
LOC117840392 LOC117851803 LOC117853783

Phytochromobilin synthase (1):
- LOC117857311 (phytochromobilin:ferredoxin oxidoreductase, chloroplastic)

MapMan bin: Coenzyme metabolism > tetrapyrrol biosynthesis > heme biosynthesis and modification
Identifier: 7.12.5
Parent bin: Coenzyme metabolism > tetrapyrrol biosynthesis
Child terms with annotated genes: Coenzyme metabolism > tetrapyrrol biosynthesis > heme biosynthesis and modification > ferrochelatase (2); Coenzyme metabolism > tetrapyrrol biosynthesis > heme biosynthesis and modification > heme oxygenase (3); Coenzyme metabolism > tetrapyrrol biosynthesis > heme biosynthesis and modification > phytochromobilin synthase (1)
